Organism: Hoyosella altamirensis. Proteins placed by automatic annotation (unreviewed entries).

Sub-pathway: L-tryptophan from chorismate
Step 1 of 5: anthranilate synthase (EC 4.1.3.27). Genes: trpE (FHU29_003204, A0A839RPL3)
  chorismate + L-glutamine = anthranilate + pyruvate + L-glutamate + H(+) [RHEA:21732]
Step 2 of 5: anthranilate phosphoribosyltransferase (EC 2.4.2.18). Genes: trpD (FHU29_003379, A0A839RQV1)
  N-(5-phospho-beta-D-ribosyl)anthranilate + diphosphate = 5-phospho-alpha-D-ribose 1-diphosphate + anthranilate [RHEA:11768]
Step 3 of 5: 1-(5-phosphoribosyl)-5-[(5-phosphoribosylamino)methylideneamino]imidazole-4-carboxamide isomerase (EC 5.3.1.16). Genes: hisA (FHU29_003213, A0A839RRL5)
  1-(5-phospho-beta-D-ribosyl)-5-[(5-phospho-beta-D-ribosylamino)methylideneamino]imidazole-4-carboxamide = 5-[(5-phospho-1-deoxy-D-ribulos-1-ylimino)methylamino]-1-(5-phospho-beta-D-ribosyl)imidazole-4-carboxamide [RHEA:15469]
Step 4 of 5: indole-3-glycerol-phosphate synthase (EC 4.1.1.48). Genes: trpC (FHU29_003202, A0A839RS08)
  1-(2-carboxyphenylamino)-1-deoxy-D-ribulose 5-phosphate + H(+) = (1S,2R)-1-C-(indol-3-yl)glycerol 3-phosphate + CO2 + H2O [RHEA:23476]
Step 5 of 5: tryptophan synthase (EC 4.2.1.20). Genes: trpB (FHU29_003201, A0A839RP07), trpA (FHU29_003200, A0A839RS83)
  (1S,2R)-1-C-(indol-3-yl)glycerol 3-phosphate + L-serine = D-glyceraldehyde 3-phosphate + L-tryptophan + H2O [RHEA:10532]

Pathway: L-tryptophan biosynthesis (amino-acid biosynthesis) in Hoyosella altamirensis.
